Organism: Leersia perrieri
Source: PlantRegMap
Method: promoter motif matches that lie in conserved elements or pass the FunTFBS conservation filter

Targets with a functional binding site (FunTFBS) (4):
LPERR01G18150, LPERR08G13050, LPERR01G18140, LPERR12G03070

Targets with a motif in a conserved element (7):
EPlLPEG00000000145, EPlLPEG00000000207, LPERR04G04210, LPERR06G19800, LPERR07G08510, LPERR08G20160, LPERR09G12110

Regulon: LPERR08G03510 targets
